Organism: Oncorhynchus mykiss. Proteins placed by automatic annotation (unreviewed entries).

Sub-pathway: S-adenosyl-L-methionine from L-methionine
Step 1 of 1: methionine adenosyltransferase (EC 2.5.1.6). Genes: mat2aa (A0A060W1P4), LOC110525708 (A0A060WGW8), LOC110536081 (A0A060XBP0), ENSOMYG00000044292.2 (A0A060XNJ7), LOC110523691 (A0A8C7R3W6), LOC110502651 (A0A8C7R512), LOC110491529 (A0A8C7V0W8), mat2al (A0A8C7V3E4)
  L-methionine + ATP + H2O = S-adenosyl-L-methionine + phosphate + diphosphate [RHEA:21080]

Not placed at a step:
Other members. Genes: mat2b (A0A060Y9P2)

Pathway: S-adenosyl-L-methionine biosynthesis (amino-acid biosynthesis) in Oncorhynchus mykiss.
